Organism: Scyliorhinus torazame. Proteins placed by automatic annotation (unreviewed entries).

Sub-pathway: dimethylallyl diphosphate from isopentenyl diphosphate
Step 1 of 1: isopentenyl-diphosphate Delta-isomerase (EC 5.3.3.2). Genes: scyTo_0003991 (A0A401NIP0)
  isopentenyl diphosphate = dimethylallyl diphosphate [RHEA:23284]

Pathway: dimethylallyl diphosphate biosynthesis (isoprenoid biosynthesis) in Scyliorhinus torazame.
